Primary bile acid biosynthesis in [Lactobacillus] rogosae
Subsystem of Lactobacillus rogosae strain ATCC 27753 (Tjmoutinho/Lactobacillus), a genome-scale metabolic model of [Lactobacillus] rogosae. It holds 6 reactions and 4 genes.
The model file names no subsystems; reactions are grouped by the subsystem or pathway that their identifiers have in BiGG, VMH, KEGG or MetaCyc, so a group may be only a fragment of its pathway.

1. chenodeoxycholoyltaurine amidohydrolase (rxn02796_c), EC 3.5.1.24, 3.5.1.74
   H2O + Taurochenodeoxycholate ⇌ Taurine + Chenodiol  (cytosol)
   Genes: 706562_._3_._peg_._130 or 706562_._3_._peg_._2014 or 706562_._3_._peg_._509

2. Taurocholate amidohydrolase (rxn02015_c), EC 3.5.1.24
   H2O + Taurocholate ⇌ Taurine + Cholate  (cytosol)
   Genes: 706562_._3_._peg_._130 or 706562_._3_._peg_._2014 or 706562_._3_._peg_._509

3. Glycocholate amidohydrolase (rxn04068_c), EC 3.5.1.24
   H2O + Glycocholate ⇌ Glycine + Cholate  (cytosol)
   Genes: 706562_._3_._peg_._130 or 706562_._3_._peg_._2014 or 706562_._3_._peg_._509

4. Glycochenodeoxycholate amidohydrolase (rxn02795_c), EC 3.5.1.24
   H2O + Glycochenodeoxycholate ⇌ Glycine + Chenodiol  (cytosol)
   Genes: 706562_._3_._peg_._130 or 706562_._3_._peg_._2014 or 706562_._3_._peg_._509

5. 3alpha,7alpha,12alpha-trihydroxy-5beta-cholanoyl-CoA:propanoyl-CoA C-acyltransferase (rxn02639_c), EC 2.3.1.176
   Propionyl-CoA + Choloyl-CoA ⇌ CoA + 3alpha,7alpha,12alpha-Trihydroxy-5beta-24-oxocholestanoyl-CoA  (cytosol)
   Genes: 706562_._3_._peg_._2228

6. Propanoyl-CoA:acetyl-CoA C-acyltransferase (rxn14138_c), EC 2.3.1.176
   Propionyl-CoA + Chenodeoxycholoyl-CoA ⇌ CoA + 3alpha,7alpha-Dihydroxy-5beta-24-oxocholestanoyl-CoA  (cytosol)
   Genes: 706562_._3_._peg_._2228